Organism: Triticum dicoccoides
Source: MapMan bin assignment (PLAZA 5.0)

Genes assigned to this bin (6):
- LOC119268315 (uncharacterized LOC119268315)
- LOC119276212 (uncharacterized LOC119276212)
- LOC119288158 (uncharacterized LOC119288158)
- LOC119349176 (uncharacterized LOC119349176)
- TRIDC3AG042450
- TRIDC3BG048400

MapMan bin: Cellular respiration > oxidative phosphorylation > ATP synthase complex > membrane MF0 subcomplex > subunit g
Identifier: 2.4.6.1.5
Parent bin: Cellular respiration > oxidative phosphorylation > ATP synthase complex > membrane MF0 subcomplex
